One subsystem of phaeogem Halopteris paniculata, a genome-scale metabolic model of Halopteris paniculata: 3 reactions and 7 genes.

1. 5,6,7,8-Tetrahydrofolate:NADP+ oxidoreductase
   a 7,8-dihydrofolate + NADPH + H+ -> a tetrahydrofolate + NADP+  (cytosol)
   Genes: (H_paniculata_contig475_11797_1) or (H_paniculata_contig12227_1419_1)

2. 5,10-Methylenetetrahydrofolate:glycine hydroxymethyltransferase
   L-serine + a tetrahydrofolate <-> glycine + a 5,10-methylenetetrahydrofolate + H2O  (cytosol)
   Genes: (H_paniculata_contig13371_2109_1) or (H_paniculata_contig1672_3793_1) or (H_paniculata_contig34123_9116_1 and H_paniculata_contig36738_9712_1)

3. 5,10-Methylenetetrahydrofolate:dUMP C-methyltransferase
   a 5,10-methylenetetrahydrofolate + dUMP -> dTMP + a 7,8-dihydrofolate  (cytosol)
   Genes: (H_paniculata_contig2337_6306_1) or (H_paniculata_contig12227_1419_1) or (H_paniculata_contig475_11797_1)

Genes: H_paniculata_contig475_11797_1, H_paniculata_contig12227_1419_1, H_paniculata_contig13371_2109_1, H_paniculata_contig1672_3793_1, H_paniculata_contig34123_9116_1, H_paniculata_contig36738_9712_1, H_paniculata_contig2337_6306_1

Subsystem: dTMP de novo biosynthesis (mitochondrial)